One subsystem of EMBL GEMs Halomonas saccharevitans CGMCC 1 6493, a genome-scale metabolic model of Halomonas saccharevitans CGMCC 1 6493: 4 reactions and 9 genes.
The model file names no subsystems; reactions are grouped by the subsystem or pathway that their identifiers have in BiGG, VMH, KEGG or MetaCyc, so a group may be only a fragment of its pathway.

- Dihydroxyacetone phosphate => Methylglyoxal + Phosphate in the cytosol. Methylglyoxal synthase (EC 4.2.3.3), encoded by WP_089847173.1 or WP_089847628.1 (can also be spontaneous).
- H+ + Methylglyoxal + NADPH => Acetol + NADP+ in the cytosol. Aldose reductase (methylglyoxal) (EC 1.1.1.-), encoded by WP_089848783.1 or WP_089851106.1 or WP_089851816.1.
- Reduced glutathione + Methylglyoxal => (R)-S-Lactoylglutathione in the cytosol. Lactoylglutathione lyase (EC 4.4.1.5), encoded by WP_089846539.1 or WP_089851994.1.
- H2O + (R)-S-Lactoylglutathione => Reduced glutathione + H+ + D-Lactate in the cytosol. Hydroxyacylglutathione hydrolase (EC 3.1.2.6), encoded by WP_089848386.1 or WP_089849015.1.

Subsystem: Methylglyoxal Metabolism